Organism: Helianthus annuus
Source: MapMan bin assignment (PLAZA 5.0)

Genes assigned to this bin (29):
HanXRQChr01g0012401, HanXRQChr03g0083011, HanXRQChr04g0117721, HanXRQChr05g0156831, HanXRQChr07g0198441, HanXRQChr08g0212151, HanXRQChr08g0218421, HanXRQChr08g0234301, HanXRQChr09g0271331, HanXRQChr09g0271381, HanXRQChr09g0273291, HanXRQChr09g0274711, HanXRQChr09g0274721, HanXRQChr11g0340691, HanXRQChr11g0346221, HanXRQChr11g0348501, HanXRQChr13g0408721, HanXRQChr14g0432791, HanXRQChr14g0452521, HanXRQChr16g0499831, HanXRQChr16g0502981, HanXRQChr16g0503001, HanXRQChr16g0503031, HanXRQChr16g0503071, HanXRQChr16g0503371,
HanXRQChr16g0503391, HanXRQChr17g0550061, HanXRQChr17g0556601, HanXRQChr17g0563701

MapMan bin: Solute transport > carrier-mediated transport > MFS superfamily > anion transporter (Fabaceae-N70)
Identifier: 24.2.2.16
Parent bin: Solute transport > carrier-mediated transport > MFS superfamily
